A KEGG organism pathway
Organism: Tepidanaerobacter acetatoxydans Re1 (Prokaryotes > Bacteria > Clostridia > Tepidanaerobacter)
Genes are placed on KEGG's reference pathway by orthology. The organism may not use every step.
Only part of this genome's gene assignments is listed here.

[Reaction sequence 1]
1. Tetrahydrofolate <=> 5,10-Methylenetetrahydrofolate. 5,10-Methylenetetrahydrofolate + Glycine + H2O <=> Tetrahydrofolate + L-Serine (R00945, EC 2.1.2.1). Catalysed by glycine hydroxymethyltransferase: glyA (TepiRe1_2273).
2. 5,10-Methylenetetrahydrofolate <=> 5,10-Methenyltetrahydrofolate. 5,10-Methylenetetrahydrofolate + NADP+ <=> 5,10-Methenyltetrahydrofolate + NADPH (R01220, EC 1.5.1.5). Catalysed by methylenetetrahydrofolate dehydrogenase (NADP+) / methenyltetrahydrofolate cyclohydrolase: folD (TepiRe1_0340), TepiRe1_0604.
3. 5,10-Methenyltetrahydrofolate <=> 10-Formyltetrahydrofolate. 5,10-Methenyltetrahydrofolate + H2O <=> 10-Formyltetrahydrofolate + H+ (R01655, EC 3.5.4.9). Catalysed by methylenetetrahydrofolate dehydrogenase (NADP+) / methenyltetrahydrofolate cyclohydrolase: folD, TepiRe1_0604; methenyltetrahydrofolate cyclohydrolase: TepiRe1_0339, TepiRe1_0602, fchA (TepiRe1_0842).
4. 10-Formyltetrahydrofolate <=> Tetrahydrofolate. Tetrahydrofolate + Formate + ATP <=> ADP + Orthophosphate + 10-Formyltetrahydrofolate (R00943, EC 6.3.4.3). Catalysed by formate--tetrahydrofolate ligase: fhs (TepiRe1_0338), fhs (TepiRe1_0600).

[Further reactions]
- L-Methionine => S-Adenosyl-L-methionine. Orthophosphate + Diphosphate + S-Adenosyl-L-methionine <=> ATP + L-Methionine + H2O (R00177, EC 2.5.1.6). Catalysed by S-adenosylmethionine synthetase: metK (TepiRe1_1836).
- 5-Methyltetrahydrofolate <=> Tetrahydrofolate. 5-Methyltetrahydrofolate + L-Homocysteine <=> Tetrahydrofolate + L-Methionine (R00946, EC 2.1.1.13). Catalysed by 5-methyltetrahydrofolate--homocysteine methyltransferase: TepiRe1_2798.
- Tetrahydrofolate <=> 5,10-Methylenetetrahydrofolate. [Protein]-S8-aminomethyldihydrolipoyllysine + Tetrahydrofolate <=> Dihydrolipoylprotein + 5,10-Methylenetetrahydrofolate + Ammonia (R04125, EC 2.1.2.10). Catalysed by glycine cleavage system T protein (aminomethyltransferase): gcvT (TepiRe1_0383).
- 5,10-Methylenetetrahydrofolate <=> Tetrahydrofolate. 5,10-Methylenetetrahydrofolate + dUMP + NADPH + H+ <=> Tetrahydrofolate + dTMP + NADP+ (R06613, EC 2.1.1.148). Catalysed by thymidylate synthase (FAD): thyX (TepiRe1_2338).
- 5,10-Methylenetetrahydrofolate => 5-Methyltetrahydrofolate. 5-Methyltetrahydrofolate + NAD+ <=> 5,10-Methylenetetrahydrofolate + NADH + H+ (R07168, EC 1.5.1.54). Catalysed by methylenetetrahydrofolate reductase (NADH): TepiRe1_0342, TepiRe1_0607.
- 5,10-Methenyltetrahydrofolate => Folinic acid. Folinic acid <=> 5,10-Methenyltetrahydrofolate + H2O (R02300, EC 2.1.2.10). Catalysed by glycine cleavage system T protein (aminomethyltransferase): gcvT.
- Folinic acid => 5,10-Methenyltetrahydrofolate. ATP + Folinic acid + H+ <=> ADP + Orthophosphate + 5,10-Methenyltetrahydrofolate (R02301, EC 6.3.3.2). Catalysed by glutamate formiminotransferase / 5-formyltetrahydrofolate cyclo-ligase: TepiRe1_0840.
- 5-Formiminotetrahydrofolate <=> Tetrahydrofolate. 5-Formiminotetrahydrofolate + L-Glutamate <=> Tetrahydrofolate + N-Formimino-L-glutamate (R02287, EC 2.1.2.5). Catalysed by glutamate formiminotransferase / 5-formyltetrahydrofolate cyclo-ligase: TepiRe1_0840.
- 5,10-Methenyltetrahydrofolate => Tetrahydrofolate. 5'-Phosphoribosylglycinamide + 5,10-Methenyltetrahydrofolate + H2O <=> 5'-Phosphoribosyl-N-formylglycinamide + Tetrahydrofolate (R04326, EC 2.1.2.2). Catalysed by phosphoribosylglycinamide formyltransferase 1: purN (TepiRe1_1178).
- Folinic acid => Tetrahydrofolate. Folinic acid + L-Glutamate <=> Tetrahydrofolate + N-Formyl-L-glutamate (R03189, EC 2.1.2.5). Catalysed by glutamate formiminotransferase / 5-formyltetrahydrofolate cyclo-ligase: TepiRe1_0840.
- 10-Formyltetrahydrofolate <=> Tetrahydrofolate. 10-Formyltetrahydrofolate + 5'-Phosphoribosylglycinamide <=> Tetrahydrofolate + 5'-Phosphoribosyl-N-formylglycinamide (R04325, EC 2.1.2.2). Catalysed by phosphoribosylglycinamide formyltransferase 1: purN.
- 10-Formyltetrahydrofolate <=> Tetrahydrofolate. 10-Formyltetrahydrofolate + 1-(5'-Phosphoribosyl)-5-amino-4-imidazolecarboxamide <=> Tetrahydrofolate + 1-(5'-Phosphoribosyl)-5-formamido-4-imidazolecarboxamide (R04560, EC 2.1.2.3). Catalysed by phosphoribosylaminoimidazolecarboxamide formyltransferase / IMP cyclohydrolase: purH (TepiRe1_1179).

[Other genes on the map]
- gcvPA (TepiRe1_0385): putative glycine dehydrogenase [decarboxylating] subunit 1 [K00282; EC 1.4.4.2]
- gcvPB (TepiRe1_0386): glycine decarboxylase (subunit 2) (glycine cleavage system protein P) [K00283; EC 1.4.4.2]
- acoL (TepiRe1_0343): Dihydrolipoyl dehydrogenase [K00382; EC 1.8.1.4]
- LPD (TepiRe1_0608): Dihydrolipoyl dehydrogenase 2, mitochondrial [K00382; EC 1.8.1.4]
- acoL (TepiRe1_0701): Dihydrolipoyl dehydrogenase [K00382; EC 1.8.1.4]
- gcvH (TepiRe1_0344): glycine cleavage system H protein [K02437]
- gcvH (TepiRe1_0384): glycine cleavage system H protein [K02437]
- gcvH (TepiRe1_0614): glycine cleavage system H protein [K02437]

The pathway described above: One carbon pool by folate - Tepidanaerobacter acetatoxydans Re1
KEGG pathway tae00670
Class: Metabolism > Metabolism of cofactors and vitamins

[Modules complete in this genome]
- C1-unit interconversion, prokaryotes (M00140)
- Glycine cleavage system (M00621)
